Protein biosynthesis > ribosome biogenesis > rRNA biosynthesis > ITS1 rRNA removal > pre-rRNA processing endonuclease (NOB1)
Anthoceros agrestis, MapMan bin assignment (PLAZA 5.0)

Identifier: 17.1.1.8.3
Parent bin: Protein biosynthesis > ribosome biogenesis > rRNA biosynthesis > ITS1 rRNA removal

Genes assigned to this bin (1):
- AagrBONN_evm.TU.Sc2ySwM_362.355
